Organism: Sorghum bicolor
Source: MapMan bin assignment (PLAZA 5.0)

Genes assigned to this bin (6):
LOC8080753 LOC8084762 LOC8083658 LOC8061580 LOC8076052 LOC8070563

MapMan bin: RNA processing > RNA modification > pseudouridylation > tRNA pseudouridine synthase (TruA)
Identifier: 16.5.3.1
Parent bin: RNA processing > RNA modification > pseudouridylation
